Lipid metabolism > fatty acid metabolism > fatty acid degradation > alternative beta-oxidation > monofunctional enoyl-CoA hydratase
Cucumis sativus, MapMan bin assignment (MapMan store resource 536)

Identifier: 5.1.9.3.1
Parent bin: Lipid metabolism > fatty acid metabolism > fatty acid degradation > alternative beta-oxidation

Genes assigned to this bin (1):
- csav3_2g024540
